Heme O biosynthesis in Amycolatopsis decaplanina DSM 44594

Class: Porphyrin-containing compound metabolism. Proteins placed by automatic annotation (unreviewed entries).

Sub-pathway: heme O from protoheme
Step 1 of 1: heme o synthase (EC 2.5.1.141). Genes: ctaB (H074_08880, M2YJT4)
  heme b + (2E,6E)-farnesyl diphosphate + H2O = Fe(II)-heme o + diphosphate [RHEA:28070]
